Organism: Acidianus hospitalis W1, genome GCF_000213215.1 (Crenarchaeota); 8 of 11 orthologous groups of one pathway present.

- IlvA, Threonine deaminase (COG1171; EC 4.3.1.19): AHOS_RS03950 (WP_013775572.1, 405 aa)
  L-threonine = 2-oxobutanoate + NH4(+)
- IlvB, Acetolactate synthase large subunit (COG0028; EC 2.2.1.6): AHOS_RS03225 (WP_048054539.1, 540 aa), AHOS_RS05995 (WP_013775963.1, 572 aa), AHOS_RS07825 (WP_013776308.1, 493 aa), AHOS_RS09485 (WP_013776615.1, 522 aa)
  2 pyruvate + H(+) = (2S)-2-acetolactate + CO2
- IlvC, Ketol-acid reductoisomerase (COG0059; EC 1.1.1.86): AHOS_RS06005 (WP_048054625.1, 335 aa)
  (1) (2R)-2,3-dihydroxy-3-methylbutanoate + NADP(+) = (2S)-2-acetolactate + NADPH + H(+). (2) (2R,3R)-2,3-dihydroxy-3-methylpentanoate + NADP(+) = (S)-2-ethyl-2-hydroxy-3-oxobutanoate + NADPH + H(+)
- IlvD, Dihydroxyacid dehydratase (COG0129; EC 4.2.1.9): AHOS_RS12135 (WP_013777133.1, 558 aa)
  (2R)-2,3-dihydroxy-3-methylbutanoate = 3-methyl-2-oxobutanoate + H2O
- LeuA, Isopropylmalate synthase (COG0119; EC 2.3.3.13): AHOS_RS02415 (WP_048054518.1, 519 aa), AHOS_RS07400 (WP_048054668.1, 459 aa), AHOS_RS11375 (WP_048054798.1, 383 aa)
  3-methyl-2-oxobutanoate + acetyl-CoA + H2O = (2S)-2-isopropylmalate + CoA + H(+)
- LeuC, 3-isopropylmalate dehydratase large subunit (COG0065; EC 4.2.1.33): AHOS_RS10765 (WP_013776863.1, 415 aa)
  (2R,3S)-3-isopropylmalate = (2S)-2-isopropylmalate
- LeuD, 3-isopropylmalate dehydratase small subunit (COG0066; EC 4.2.1.33): AHOS_RS10770 (WP_048054779.1, 161 aa)
  (2R,3S)-3-isopropylmalate = (2S)-2-isopropylmalate
- AspB, Alanine aminotransferase (COG0436; EC 2.6.1.2): AHOS_RS06975 (WP_013776145.1, 398 aa)
  L-alanine + 2-oxoglutarate = pyruvate + L-glutamate
Not found in this genome: IlvH (COG0440), IlvE (COG0115), TyrB (COG1448)

Pathway or system: Isoleucine, leucine, valine biosynthesis.
